# Carbohydrate metabolism > trehalose metabolism

Organism: Allium sativum
Source: MapMan bin assignment (PLAZA 5.0)

Carbohydrate metabolism > trehalose metabolism > trehalose-6-phosphate synthase (1):
- Asa7G01129

Carbohydrate metabolism > trehalose metabolism > trehalose-6-phosphate phosphatase (7):
- Asa2G01135
- Asa3G00890
- Asa3G04453
- Asa7G03492
- Asa7G05522
- Asa8G05152
- Asa8G05155

Carbohydrate metabolism > trehalose metabolism > trehalase (5):
- Asa0G02284
- Asa0G02285
- Asa4G02664
- Asa6G06552
- Asa6G06553

Identifier: 3.3
Parent bin: Carbohydrate metabolism
Child terms with annotated genes: Carbohydrate metabolism > trehalose metabolism > trehalose-6-phosphate synthase (1); Carbohydrate metabolism > trehalose metabolism > trehalose-6-phosphate phosphatase (7); Carbohydrate metabolism > trehalose metabolism > trehalase (5)
